Pathway: Alanine, aspartate and glutamate metabolism - Sinorhizobium mexicanum
KEGG pathway emx00250
Organism: Sinorhizobium mexicanum (Prokaryotes > Bacteria > Alphaproteobacteria > Sinorhizobium)
The steps and any description are KEGG's general ones. This genome's genes are matched to them by orthology.
Class: Metabolism > Amino acid metabolism

GABA (gamma-Aminobutyrate) shunt (module M00027, partly present):
(1) L-Glutamate => 4-Aminobutanoate. Reaction R00261. No gene is listed for this step.
(2) 4-Aminobutanoate <=> Succinate semialdehyde. 4-Aminobutanoate + 2-Oxoglutarate <=> Succinate semialdehyde + L-Glutamate (R01648, EC 2.6.1.19). Catalysed by 4-aminobutyrate aminotransferase: FKV68_28255, FKV68_08705.
(3) Succinate semialdehyde => Succinate. Succinate semialdehyde + NAD+ + H2O <=> Succinate + NADH + H+ (R00713, EC 1.2.1.16). Catalysed by succinate-semialdehyde dehydrogenase / glutarate-semialdehyde dehydrogenase: FKV68_20990, FKV68_25255, FKV68_28250, FKV68_29470, gabD (FKV68_00075), FKV68_08475, FKV68_08700, FKV68_16710. Alternatively: Succinate semialdehyde + NADP+ + H2O <=> Succinate + NADPH + H+ (R00714, EC 1.2.1.16, 1.2.1.79). Catalysed by succinate-semialdehyde dehydrogenase / glutarate-semialdehyde dehydrogenase: FKV68_20990, FKV68_25255, FKV68_28250, FKV68_29470, gabD, FKV68_08475, FKV68_08700, FKV68_16710.

Further reactions:
* L-Glutamate <=> Ammonia + 2-Oxoglutarate. L-Glutamate + NAD+ + H2O <=> 2-Oxoglutarate + Ammonia + NADH + H+ (R00243, EC 1.4.1.2). Catalysed by glutamate dehydrogenase: FKV68_20425.
* L-Glutamate <=> Ammonia + 2-Oxoglutarate. L-Glutamate + NADP+ + H2O <=> 2-Oxoglutarate + Ammonia + NADPH + H+ (R00248, EC 1.4.1.13, 1.4.1.4). Catalysed by glutamate dehydrogenase (NADP+): FKV68_29390; glutamate synthase (NADPH) large chain: gltB (FKV68_17850); glutamate synthase (NADPH) small chain: FKV68_17845.
* L-Glutamine + 2-Oxoglutarate => L-Glutamate. 2 L-Glutamate + NADP+ <=> L-Glutamine + 2-Oxoglutarate + NADPH + H+ (R00114, EC 1.4.1.13). Catalysed by glutamate synthase (NADPH) large chain: gltB; glutamate synthase (NADPH) small chain: FKV68_17845.
* L-Glutamate => L-Glutamine. ATP + L-Glutamate + Ammonia <=> ADP + Orthophosphate + L-Glutamine (R00253, EC 6.3.1.2). Catalysed by glutamine synthetase: FKV68_27640, FKV68_03890, glnA (FKV68_09525), FKV68_14480, FKV68_16325.
* L-Glutamine => Ammonia + L-Glutamate. L-Glutamine + H2O <=> L-Glutamate + Ammonia (R00256, EC 3.5.1.2, 6.3.5.5). Catalysed by glutaminase: FKV68_10330; carbamoyl-phosphate synthase large subunit: FKV68_32480, carB (FKV68_09905); carbamoyl-phosphate synthase small subunit: carA (FKV68_14985); phosphoribosylformylglycinamidine synthase subunit PurQ / glutaminase: purQ (FKV68_10260).
* L-Glutamine => Carbamoyl phosphate. 2 ATP + L-Glutamine + HCO3- + H2O <=> 2 ADP + Orthophosphate + L-Glutamate + Carbamoyl phosphate (R00575, EC 6.3.5.5). Catalysed by carbamoyl-phosphate synthase large subunit: FKV68_32480, carB; carbamoyl-phosphate synthase small subunit: carA.
* L-Glutamine => D-Glucosamine 6-phosphate. L-Glutamine + D-Fructose 6-phosphate <=> L-Glutamate + D-Glucosamine 6-phosphate (R00768, EC 2.6.1.16). Catalysed by glutamine---fructose-6-phosphate transaminase (isomerizing): glmS (FKV68_23210), FKV68_01250, glmS (FKV68_09465).
* L-Glutamine => 5-Phosphoribosylamine. 5-Phosphoribosylamine + Diphosphate + L-Glutamate <=> L-Glutamine + 5-Phospho-alpha-D-ribose 1-diphosphate + H2O (R01072, EC 2.4.2.14). Catalysed by amidophosphoribosyltransferase: FKV68_06065.
* (S)-1-Pyrroline-5-carboxylate <=> L-Glutamate. (S)-1-Pyrroline-5-carboxylate + NAD+ + 2 H2O <=> L-Glutamate + NADH + H+ (R00707, EC 1.2.1.88). Catalysed by RHH-type transcriptional regulator, proline utilization regulon repressor / proline dehydrogenase / delta 1-pyrroline-5-carboxylate dehydrogenase: putA (FKV68_02760).
* (S)-1-Pyrroline-5-carboxylate <=> L-Glutamate. (S)-1-Pyrroline-5-carboxylate + NADP+ + 2 H2O <=> L-Glutamate + NADPH + H+ (R00708, EC 1.2.1.88). Catalysed by RHH-type transcriptional regulator, proline utilization regulon repressor / proline dehydrogenase / delta 1-pyrroline-5-carboxylate dehydrogenase: putA.
* Pyruvate => L-Alanine. L-Alanine + NAD+ + H2O <=> Pyruvate + Ammonia + NADH + H+ (R00396, EC 1.4.1.1). Catalysed by alanine dehydrogenase: ald (FKV68_09670).
* L-Aspartate <=> Oxaloacetate. L-Aspartate + 2-Oxoglutarate <=> Oxaloacetate + L-Glutamate (R00355, EC 2.6.1.1). Catalysed by aspartate aminotransferase: FKV68_20275, FKV68_24020, FKV68_25860, FKV68_15010.
* L-Aspartate => Oxaloacetate. L-Aspartate + H2O + Oxygen <=> Oxaloacetate + Ammonia + Hydrogen peroxide (R00357, EC 1.4.3.16). Catalysed by L-aspartate oxidase: FKV68_05930.
* L-Aspartate => Fumarate. L-Aspartate <=> Fumarate + Ammonia (R00490, EC 4.3.1.1). Catalysed by aspartate ammonia-lyase: aspA (FKV68_21085).
* L-Aspartate <=> D-Aspartate (R00491, EC 5.1.1.13). Catalysed by aspartate racemase: FKV68_13680.
* L-Aspartate <=> L-Asparagine. ATP + L-Aspartate + L-Glutamine + H2O <=> AMP + Diphosphate + L-Asparagine + L-Glutamate (R00578, EC 6.3.5.4). Catalysed by asparagine synthase (glutamine-hydrolysing): asnB (FKV68_24160), asnB (FKV68_32510), asnB (FKV68_00790).
* L-Aspartate => N6-(1,2-Dicarboxyethyl)-AMP. GTP + IMP + L-Aspartate <=> GDP + Orthophosphate + N6-(1,2-Dicarboxyethyl)-AMP (R01135, EC 6.3.4.4). Catalysed by adenylosuccinate synthase: FKV68_17390.
* N6-(1,2-Dicarboxyethyl)-AMP => Fumarate. N6-(1,2-Dicarboxyethyl)-AMP <=> Fumarate + AMP (R01083, EC 4.3.2.2). Catalysed by adenylosuccinate lyase: FKV68_10220.
* L-Aspartate => N-Carbamoyl-L-aspartate. Carbamoyl phosphate + L-Aspartate <=> Orthophosphate + N-Carbamoyl-L-aspartate (R01397, EC 2.1.3.2). Catalysed by aspartate carbamoyltransferase catalytic subunit: FKV68_07005.
* L-Aspartate => N-(L-Arginino)succinate. ATP + L-Citrulline + L-Aspartate <=> AMP + Diphosphate + N-(L-Arginino)succinate (R01954, EC 6.3.4.5). Catalysed by argininosuccinate synthase: FKV68_20055.
* N-(L-Arginino)succinate => Fumarate. N-(L-Arginino)succinate <=> Fumarate + L-Arginine (R01086, EC 4.3.2.1). Catalysed by argininosuccinate lyase: argH (FKV68_17045).
